# Gorai.004G269400 targets (part 1 of 2)

Organism: Gossypium raimondii
Source: PlantRegMap
Method: promoter scan with the factor's binding motif, no further support

Genes with the motif in their promoter (2662):
Gorai.013G221500, Gorai.007G241000, Gorai.010G072500, Gorai.001G103900, Gorai.004G030600, Gorai.013G056100, Gorai.009G446700, Gorai.011G228900, Gorai.002G050400, Gorai.004G009100, Gorai.008G111600, Gorai.007G203700, Gorai.011G122200, Gorai.006G058000, Gorai.012G041700, Gorai.013G210200, Gorai.009G323900, Gorai.001G210200, Gorai.004G011500, Gorai.001G036100, Gorai.007G034900, Gorai.006G035000, Gorai.002G248000, Gorai.004G174600, Gorai.009G401900,
Gorai.002G093300, Gorai.007G178100, Gorai.006G272200, Gorai.004G181300, Gorai.004G144200, Gorai.007G027400, Gorai.013G059300, Gorai.007G310900, Gorai.009G116800, Gorai.010G031700, Gorai.004G157200, Gorai.007G112300, Gorai.002G023300, Gorai.006G109500, Gorai.004G140700, Gorai.001G202400, Gorai.008G161900, Gorai.004G228700, Gorai.008G233100, Gorai.007G180800, Gorai.001G225700, Gorai.011G061700, Gorai.011G072500, Gorai.007G305000, Gorai.010G244200,
Gorai.002G161000, Gorai.005G175100, Gorai.007G220800, Gorai.012G131100, Gorai.007G366200, Gorai.005G207400, Gorai.013G219200, Gorai.013G100700, Gorai.009G263300, Gorai.003G100200, Gorai.012G082800, Gorai.001G152000, Gorai.002G070800, Gorai.009G353500, Gorai.004G037600, Gorai.011G114800, Gorai.002G045100, Gorai.008G152300, Gorai.002G007900, Gorai.009G265600, Gorai.004G112800, Gorai.008G223900, Gorai.009G364400, Gorai.006G127100, Gorai.N007900,
Gorai.002G268200, Gorai.012G149300, Gorai.004G154600, Gorai.011G022000, Gorai.009G374100, Gorai.010G151100, Gorai.004G153100, Gorai.010G102200, Gorai.008G165000, Gorai.010G131300, Gorai.013G040000, Gorai.004G290500, Gorai.001G218000, Gorai.009G393900, Gorai.009G137100, Gorai.010G007500, Gorai.001G157800, Gorai.002G015700, Gorai.008G263100, Gorai.011G276800, Gorai.005G195900, Gorai.011G056900, Gorai.012G029100, Gorai.007G090500, Gorai.011G180000,
Gorai.011G011600, Gorai.012G155800, Gorai.007G147100, Gorai.010G047300, Gorai.009G288700, Gorai.001G269600, Gorai.009G186900, Gorai.008G198200, Gorai.006G112300, Gorai.008G154100, Gorai.004G179900, Gorai.010G174400, Gorai.009G371400, Gorai.006G131700, Gorai.002G210200, Gorai.008G286300, Gorai.008G043100, Gorai.004G110900, Gorai.011G025600, Gorai.001G109000, Gorai.005G147000, Gorai.001G258700, Gorai.005G074400, Gorai.005G009100, Gorai.007G373600,
Gorai.005G173700, Gorai.008G224500, Gorai.011G168500, Gorai.003G069100, Gorai.001G012400, Gorai.007G292400, Gorai.010G249800, Gorai.010G110400, Gorai.009G196000, Gorai.002G074400, Gorai.005G262700, Gorai.013G222400, Gorai.009G306300, Gorai.008G122400, Gorai.007G092900, Gorai.008G145000, Gorai.012G186100, Gorai.006G161000, Gorai.004G085300, Gorai.003G100600, Gorai.001G071100, Gorai.002G184900, Gorai.008G066600, Gorai.007G241300, Gorai.009G261700,
Gorai.002G160200, Gorai.012G058500, Gorai.009G124600, Gorai.009G288400, Gorai.008G295900, Gorai.002G214400, Gorai.010G102700, Gorai.004G284800, Gorai.006G169200, Gorai.010G172100, Gorai.004G215000, Gorai.008G066800, Gorai.011G080300, Gorai.007G257300, Gorai.011G154000, Gorai.007G301500, Gorai.008G185600, Gorai.006G231000, Gorai.004G039800, Gorai.009G068900, Gorai.006G129900, Gorai.012G001700, Gorai.002G266400, Gorai.005G031100, Gorai.009G385500,
Gorai.001G222500, Gorai.007G351900, Gorai.010G239200, Gorai.004G195100, Gorai.008G262700, Gorai.009G103400, Gorai.008G033500, Gorai.002G226900, Gorai.013G262000, Gorai.004G149200, Gorai.013G007400, Gorai.003G058800, Gorai.011G192700, Gorai.009G050100, Gorai.007G182000, Gorai.003G037500, Gorai.002G153000, Gorai.009G353900, Gorai.003G002600, Gorai.001G104600, Gorai.008G111700, Gorai.013G177100, Gorai.013G194600, Gorai.005G137000, Gorai.007G119600,
Gorai.012G011700, Gorai.008G133700, Gorai.001G182600, Gorai.009G093800, Gorai.008G223300, Gorai.007G302200, Gorai.008G035700, Gorai.006G223900, Gorai.010G022100, Gorai.007G157900, Gorai.008G222400, Gorai.008G143300, Gorai.008G251700, Gorai.010G136800, Gorai.007G257500, Gorai.005G074900, Gorai.002G239600, Gorai.011G161300, Gorai.009G394400, Gorai.003G171800, Gorai.005G185500, Gorai.010G247800, Gorai.013G048300, Gorai.010G250800, Gorai.013G057700,
Gorai.009G069500, Gorai.013G094100, Gorai.006G144700, Gorai.007G230900, Gorai.010G185700, Gorai.009G113500, Gorai.007G198600, Gorai.002G164700, Gorai.001G180900, Gorai.009G298800, Gorai.011G019500, Gorai.009G260400, Gorai.002G143900, Gorai.009G316600, Gorai.001G143800, Gorai.007G076900, Gorai.002G187000, Gorai.013G122000, Gorai.007G127200, Gorai.008G007600, Gorai.008G200000, Gorai.010G127200, Gorai.011G229600, Gorai.009G054000, Gorai.003G114100,
Gorai.002G070100, Gorai.008G048100, Gorai.010G223800, Gorai.009G243000, Gorai.011G282400, Gorai.006G164500, Gorai.010G065400, Gorai.008G157400, Gorai.011G161200, Gorai.011G042800, Gorai.011G265300, Gorai.008G152500, Gorai.005G013400, Gorai.010G078800, Gorai.001G172900, Gorai.001G087300, Gorai.010G001500, Gorai.005G111800, Gorai.008G195800, Gorai.004G267800, Gorai.007G283800, Gorai.009G432500, Gorai.008G106700, Gorai.009G097100, Gorai.008G062200,
Gorai.013G158300, Gorai.012G081700, Gorai.009G294000, Gorai.002G163100, Gorai.008G195900, Gorai.011G139400, Gorai.008G172100, Gorai.009G358000, Gorai.009G438000, Gorai.006G197200, Gorai.007G131300, Gorai.002G006800, Gorai.004G047300, Gorai.012G019200, Gorai.011G030400, Gorai.005G063900, Gorai.011G271800, Gorai.013G196100, Gorai.001G121300, Gorai.007G154000, Gorai.002G180900, Gorai.005G227800, Gorai.008G274200, Gorai.003G153200, Gorai.009G170500,
Gorai.007G054700, Gorai.001G077300, Gorai.005G196500, Gorai.009G063700, Gorai.011G030700, Gorai.006G100100, Gorai.009G057200, Gorai.005G230800, Gorai.011G053700, Gorai.004G062300, Gorai.009G297000, Gorai.009G124300, Gorai.001G235500, Gorai.010G184400, Gorai.011G127000, Gorai.011G122300, Gorai.008G226500, Gorai.007G213100, Gorai.013G138800, Gorai.004G049100, Gorai.006G193400, Gorai.011G201800, Gorai.003G011000, Gorai.010G103400, Gorai.003G113900,
Gorai.007G172900, Gorai.013G264700, Gorai.003G067900, Gorai.002G210600, Gorai.010G246400, Gorai.002G263200, Gorai.008G218600, Gorai.012G160500, Gorai.003G131500, Gorai.013G189000, Gorai.004G167800, Gorai.008G254900, Gorai.001G262800, Gorai.007G117400, Gorai.003G083200, Gorai.007G014400, Gorai.005G103100, Gorai.011G252400, Gorai.011G238400, Gorai.010G213500, Gorai.001G160800, Gorai.007G090400, Gorai.001G025100, Gorai.004G145700, Gorai.005G022500,
Gorai.001G151600, Gorai.007G103600, Gorai.004G200400, Gorai.011G287700, Gorai.N000100, Gorai.001G216100, Gorai.011G223800, Gorai.004G232600, Gorai.008G002300, Gorai.011G167400, Gorai.004G199200, Gorai.011G162400, Gorai.011G181800, Gorai.004G243100, Gorai.004G198500, Gorai.001G242200, Gorai.001G152900, Gorai.012G177800, Gorai.006G153400, Gorai.011G038500, Gorai.002G182900, Gorai.001G229200, Gorai.002G258900, Gorai.007G299600, Gorai.011G231200,
Gorai.007G192400, Gorai.013G176200, Gorai.008G093000, Gorai.006G147500, Gorai.007G264000, Gorai.009G122600, Gorai.001G163800, Gorai.008G282700, Gorai.009G374500, Gorai.006G044200, Gorai.007G296600, Gorai.008G196900, Gorai.004G048700, Gorai.007G250100, Gorai.008G058900, Gorai.006G198600, Gorai.005G064500, Gorai.010G163400, Gorai.011G060100, Gorai.002G011000, Gorai.009G266700, Gorai.001G168200, Gorai.007G229800, Gorai.013G095300, Gorai.013G104500,
Gorai.013G264800, Gorai.009G347400, Gorai.004G292200, Gorai.010G111300, Gorai.007G221200, Gorai.002G186800, Gorai.009G048100, Gorai.008G031200, Gorai.006G002800, Gorai.002G097200, Gorai.009G442700, Gorai.007G251100, Gorai.011G242100, Gorai.005G145500, Gorai.002G122300, Gorai.012G149800, Gorai.012G098100, Gorai.007G285300, Gorai.001G032700, Gorai.001G068600, Gorai.007G317000, Gorai.012G160200, Gorai.004G179500, Gorai.002G230900, Gorai.009G196100,
Gorai.010G108400, Gorai.004G189900, Gorai.010G236100, Gorai.009G009500, Gorai.007G080100, Gorai.002G192300, Gorai.005G084000, Gorai.011G127300, Gorai.001G233900, Gorai.011G070700, Gorai.009G344500, Gorai.002G136400, Gorai.008G035000, Gorai.002G122100, Gorai.009G297600, Gorai.002G046700, Gorai.007G000800, Gorai.011G144800, Gorai.004G034900, Gorai.013G077000, Gorai.013G055500, Gorai.010G180400, Gorai.007G289700, Gorai.002G183900, Gorai.013G174000,
Gorai.009G377700, Gorai.011G088000, Gorai.005G141500, Gorai.007G127800, Gorai.008G057900, Gorai.002G073100, Gorai.001G050400, Gorai.007G082500, Gorai.012G042300, Gorai.005G075900, Gorai.004G259300, Gorai.004G196800, Gorai.005G191800, Gorai.013G074300, Gorai.004G027700, Gorai.001G159700, Gorai.006G271900, Gorai.013G224100, Gorai.005G104900, Gorai.002G079100, Gorai.004G204100, Gorai.001G151800, Gorai.012G000300, Gorai.004G073400, Gorai.004G021400,
Gorai.008G029200, Gorai.003G093900, Gorai.011G059400, Gorai.004G079600, Gorai.010G232300, Gorai.006G131900, Gorai.006G129100, Gorai.012G027200, Gorai.006G051300, Gorai.002G252000, Gorai.003G051000, Gorai.006G119700, Gorai.008G106800, Gorai.003G072500, Gorai.001G247300, Gorai.009G011800, Gorai.012G115500, Gorai.002G247500, Gorai.009G142400, Gorai.007G127100, Gorai.001G213000, Gorai.001G023600, Gorai.005G184600, Gorai.013G172500, Gorai.007G276400,
Gorai.003G172000, Gorai.008G113500, Gorai.007G295700, Gorai.011G103100, Gorai.012G019100, Gorai.001G028400, Gorai.005G139600, Gorai.011G098600, Gorai.007G036300, Gorai.011G134600, Gorai.013G256600, Gorai.006G176200, Gorai.007G052000, Gorai.012G172900, Gorai.001G157500, Gorai.006G089000, Gorai.011G105100, Gorai.008G230500, Gorai.003G019100, Gorai.007G169400, Gorai.009G022800, Gorai.013G121600, Gorai.013G076700, Gorai.001G163000, Gorai.009G234100,
Gorai.005G097600, Gorai.002G030100, Gorai.009G326800, Gorai.009G163400, Gorai.008G241300, Gorai.002G113800, Gorai.009G358500, Gorai.013G233600, Gorai.007G157700, Gorai.009G029100, Gorai.007G124700, Gorai.010G093400, Gorai.005G136500, Gorai.008G279400, Gorai.001G251600, Gorai.002G254600, Gorai.006G139400, Gorai.012G032300, Gorai.007G122300, Gorai.012G086500, Gorai.007G306900, Gorai.003G013500, Gorai.001G173500, Gorai.012G116300, Gorai.011G048700,
Gorai.002G193700, Gorai.001G157700, Gorai.007G362400, Gorai.001G202600, Gorai.009G110500, Gorai.010G227300, Gorai.009G314200, Gorai.006G233600, Gorai.005G026300, Gorai.005G195600, Gorai.008G043000, Gorai.006G247700, Gorai.010G037800, Gorai.008G022400, Gorai.008G049700, Gorai.002G050800, Gorai.008G289200, Gorai.011G000600, Gorai.011G162200, Gorai.011G284800, Gorai.008G071100, Gorai.013G128800, Gorai.006G150200, Gorai.004G238900, Gorai.011G093500,
Gorai.012G002100, Gorai.010G041000, Gorai.002G170200, Gorai.005G173100, Gorai.005G096600, Gorai.010G081600, Gorai.013G166600, Gorai.005G237600, Gorai.006G223800, Gorai.009G294400, Gorai.008G052200, Gorai.009G110400, Gorai.001G000100, Gorai.002G257100, Gorai.008G195000, Gorai.011G257400, Gorai.004G043500, Gorai.010G081400, Gorai.004G177200, Gorai.007G354800, Gorai.003G186600, Gorai.013G197100, Gorai.013G008100, Gorai.008G226200, Gorai.013G058700,
Gorai.007G248900, Gorai.009G033300, Gorai.006G125100, Gorai.001G265500, Gorai.005G157700, Gorai.008G298700, Gorai.009G197600, Gorai.011G072400, Gorai.005G058600, Gorai.008G273300, Gorai.012G128900, Gorai.006G007800, Gorai.007G365000, Gorai.008G100400, Gorai.010G054200, Gorai.012G114300, Gorai.006G219400, Gorai.004G167400, Gorai.008G079100, Gorai.005G205900, Gorai.013G268000, Gorai.009G295800, Gorai.005G176800, Gorai.003G075700, Gorai.013G267000,
Gorai.003G060200, Gorai.003G107600, Gorai.008G263400, Gorai.007G296200, Gorai.005G029900, Gorai.009G207800, Gorai.008G120000, Gorai.011G124500, Gorai.009G431900, Gorai.008G191600, Gorai.009G265200, Gorai.007G256200, Gorai.002G163700, Gorai.007G142500, Gorai.006G224600, Gorai.009G161700, Gorai.005G034200, Gorai.009G429000, Gorai.002G162600, Gorai.013G179700, Gorai.006G042700, Gorai.009G345200, Gorai.002G046500, Gorai.007G299500, Gorai.009G255100,
Gorai.007G268700, Gorai.010G166600, Gorai.009G050700, Gorai.009G392100, Gorai.004G272500, Gorai.004G090200, Gorai.002G073200, Gorai.009G339300, Gorai.010G101900, Gorai.007G286700, Gorai.007G275200, Gorai.008G153400, Gorai.006G015800, Gorai.010G191900, Gorai.008G149800, Gorai.001G164300, Gorai.001G075500, Gorai.013G092200, Gorai.007G331400, Gorai.013G083800, Gorai.008G050700, Gorai.011G110100, Gorai.009G210300, Gorai.011G173400, Gorai.008G169000,
Gorai.002G214200, Gorai.006G124200, Gorai.013G241300, Gorai.010G112200, Gorai.004G031100, Gorai.006G272000, Gorai.007G314800, Gorai.004G064800, Gorai.004G091400, Gorai.009G075300, Gorai.011G220600, Gorai.006G262800, Gorai.001G022800, Gorai.011G156700, Gorai.008G174200, Gorai.009G404700, Gorai.002G228500, Gorai.003G171000, Gorai.007G188000, Gorai.007G136500, Gorai.003G073200, Gorai.001G241900, Gorai.010G145400, Gorai.003G074300, Gorai.009G036700,
Gorai.007G295800, Gorai.009G037000, Gorai.013G097800, Gorai.009G447900, Gorai.011G169900, Gorai.007G007500, Gorai.003G041800, Gorai.005G239400, Gorai.N004900, Gorai.010G216600, Gorai.005G245500, Gorai.001G181800, Gorai.006G113800, Gorai.008G182000, Gorai.001G125200, Gorai.004G105100, Gorai.012G095500, Gorai.009G291400, Gorai.007G217000, Gorai.010G160400, Gorai.005G086800, Gorai.006G144400, Gorai.006G030300, Gorai.007G020400, Gorai.010G001000,
Gorai.013G248700, Gorai.008G053200, Gorai.008G161100, Gorai.002G200300, Gorai.004G067200, Gorai.009G350500, Gorai.008G069900, Gorai.013G153300, Gorai.009G067500, Gorai.007G078400, Gorai.010G061000, Gorai.001G151500, Gorai.008G180700, Gorai.008G113200, Gorai.013G038200, Gorai.011G205800, Gorai.011G153400, Gorai.006G261400, Gorai.002G137300, Gorai.013G161200, Gorai.007G120400, Gorai.006G067800, Gorai.009G276300, Gorai.008G257000, Gorai.005G200700,
Gorai.006G068700, Gorai.010G008800, Gorai.011G201900, Gorai.003G178300, Gorai.002G267300, Gorai.011G149100, Gorai.009G201600, Gorai.009G264300, Gorai.009G190200, Gorai.007G179200, Gorai.003G039100, Gorai.011G004900, Gorai.013G022600, Gorai.006G138800, Gorai.009G282800, Gorai.009G350300, Gorai.001G150600, Gorai.004G094400, Gorai.007G366800, Gorai.004G175800, Gorai.003G153000, Gorai.007G332000, Gorai.008G200700, Gorai.009G452300, Gorai.003G172100,
Gorai.001G101500, Gorai.009G121200, Gorai.013G152800, Gorai.007G143700, Gorai.012G014700, Gorai.005G028700, Gorai.009G204700, Gorai.002G117200, Gorai.009G160500, Gorai.009G247200, Gorai.010G187400, Gorai.013G094700, Gorai.005G023400, Gorai.008G024900, Gorai.005G168300, Gorai.009G218500, Gorai.005G099000, Gorai.N006600, Gorai.010G035600, Gorai.013G149800, Gorai.004G060400, Gorai.011G220400, Gorai.004G200500, Gorai.010G040000, Gorai.013G032600,
Gorai.006G266800, Gorai.002G114600, Gorai.007G313300, Gorai.004G049200, Gorai.007G049000, Gorai.007G188300, Gorai.013G272000, Gorai.008G086100, Gorai.006G061900, Gorai.013G050800, Gorai.011G184900, Gorai.004G007300, Gorai.013G159000, Gorai.004G223900, Gorai.009G260700, Gorai.003G023500, Gorai.011G113000, Gorai.007G355300, Gorai.011G119800, Gorai.003G094500, Gorai.004G198700, Gorai.006G174400, Gorai.007G071200, Gorai.003G103500, Gorai.005G102000,
Gorai.005G229600, Gorai.010G197800, Gorai.007G095200, Gorai.008G119700, Gorai.011G200700, Gorai.004G293500, Gorai.005G190200, Gorai.002G196600, Gorai.008G237400, Gorai.005G080600, Gorai.007G298400, Gorai.008G014600, Gorai.003G034900, Gorai.004G019500, Gorai.004G084700, Gorai.003G122500, Gorai.010G112800, Gorai.009G012200, Gorai.004G068700, Gorai.009G110700, Gorai.002G095800, Gorai.008G116500, Gorai.004G073800, Gorai.N015700, Gorai.002G258000,
Gorai.005G079600, Gorai.010G134000, Gorai.009G347300, Gorai.008G051100, Gorai.002G154400, Gorai.007G034800, Gorai.002G097400, Gorai.008G278700, Gorai.011G256100, Gorai.003G182500, Gorai.004G228000, Gorai.006G107800, Gorai.007G354700, Gorai.004G051000, Gorai.012G033200, Gorai.012G018700, Gorai.001G145400, Gorai.006G258900, Gorai.004G186300, Gorai.010G186400, Gorai.005G209400, Gorai.007G301100, Gorai.009G335000, Gorai.011G075100, Gorai.008G150200,
Gorai.002G040800, Gorai.012G003100, Gorai.001G120600, Gorai.002G150800, Gorai.007G216800, Gorai.011G242900, Gorai.012G126100, Gorai.004G231000, Gorai.009G018200, Gorai.004G099300, Gorai.003G072700, Gorai.007G378600, Gorai.001G092500, Gorai.009G088400, Gorai.004G225600, Gorai.007G343700, Gorai.004G270800, Gorai.010G142200, Gorai.011G201200, Gorai.010G076800, Gorai.007G133000, Gorai.011G117700, Gorai.003G031300, Gorai.001G057300, Gorai.012G135900,
Gorai.012G076000, Gorai.004G067100, Gorai.006G128200, Gorai.004G061600, Gorai.009G236700, Gorai.005G097900, Gorai.008G073300, Gorai.007G229700, Gorai.004G168000, Gorai.009G199300, Gorai.005G072900, Gorai.009G058400, Gorai.007G283600, Gorai.011G057000, Gorai.010G086400, Gorai.011G287200, Gorai.004G231400, Gorai.013G181100, Gorai.012G077800, Gorai.002G021200, Gorai.002G166700, Gorai.004G292900, Gorai.013G067500, Gorai.011G045000, Gorai.001G023500,
Gorai.009G005900, Gorai.009G077900, Gorai.011G079800, Gorai.008G291300, Gorai.011G059800, Gorai.009G262000, Gorai.005G044200, Gorai.011G003600, Gorai.008G082400, Gorai.001G161500, Gorai.009G451100, Gorai.005G072500, Gorai.006G181300, Gorai.010G117000, Gorai.009G099900, Gorai.005G100200, Gorai.006G231600, Gorai.007G014500, Gorai.005G251200, Gorai.013G095500, Gorai.011G287000, Gorai.010G071100, Gorai.006G214300, Gorai.004G023400, Gorai.008G106500,
Gorai.009G137300, Gorai.012G082400, Gorai.012G127600, Gorai.008G166500, Gorai.002G017000, Gorai.006G106300, Gorai.010G215700, Gorai.002G128900, Gorai.009G116200, Gorai.011G172600, Gorai.005G083900, Gorai.011G116900, Gorai.002G027000, Gorai.005G026400, Gorai.009G300600, Gorai.012G092200, Gorai.006G129000, Gorai.006G166100, Gorai.007G148500, Gorai.012G083900, Gorai.001G275400, Gorai.006G065900, Gorai.006G205900, Gorai.006G236900, Gorai.005G198000,
Gorai.011G105800, Gorai.004G070200, Gorai.005G199900, Gorai.007G262400, Gorai.002G252600, Gorai.011G232000, Gorai.010G026200, Gorai.009G378500, Gorai.004G253200, Gorai.010G024900, Gorai.013G192800, Gorai.004G162000, Gorai.008G224200, Gorai.008G248100, Gorai.013G134200, Gorai.005G269000, Gorai.008G155900, Gorai.009G120000, Gorai.007G352500, Gorai.013G061000, Gorai.009G326600, Gorai.013G131500, Gorai.001G230400, Gorai.009G037700, Gorai.008G095000,
Gorai.007G253000, Gorai.011G179500, Gorai.011G062900, Gorai.013G192600, Gorai.001G012000, Gorai.004G110500, Gorai.009G051300, Gorai.008G110400, Gorai.009G191500, Gorai.013G067200, Gorai.007G322000, Gorai.011G071000, Gorai.001G153800, Gorai.006G172200, Gorai.011G152600, Gorai.006G147700, Gorai.004G264600, Gorai.N004400, Gorai.011G207000, Gorai.008G039700, Gorai.001G083400, Gorai.009G027900, Gorai.007G101600, Gorai.005G236500, Gorai.009G416200,
Gorai.010G008900, Gorai.013G190800, Gorai.010G242900, Gorai.005G266100, Gorai.008G096900, Gorai.010G024200, Gorai.005G256200, Gorai.008G227800, Gorai.013G157800, Gorai.010G090200, Gorai.002G040700, Gorai.011G152200, Gorai.012G080400, Gorai.009G182600, Gorai.013G157100, Gorai.007G298900, Gorai.001G266200, Gorai.008G075700, Gorai.011G089900, Gorai.004G158900, Gorai.011G114700, Gorai.004G014600, Gorai.011G107400, Gorai.009G066800, Gorai.007G262700,
Gorai.007G096400, Gorai.010G106600, Gorai.002G031500, Gorai.011G277300, Gorai.004G053300, Gorai.011G150000, Gorai.006G261700, Gorai.013G013500, Gorai.008G081900, Gorai.010G162400, Gorai.003G047900, Gorai.009G280100, Gorai.010G144500, Gorai.008G168100, Gorai.011G223500, Gorai.008G143100, Gorai.009G001200, Gorai.007G355900, Gorai.N000700, Gorai.002G122700, Gorai.002G015200, Gorai.001G044300, Gorai.008G115400, Gorai.004G103300, Gorai.013G168600,
Gorai.004G059300, Gorai.005G188500, Gorai.009G116700, Gorai.007G004800, Gorai.004G150500, Gorai.N011100, Gorai.002G112500, Gorai.005G188600, Gorai.009G017000, Gorai.006G162500, Gorai.008G022800, Gorai.002G240600, Gorai.013G198000, Gorai.002G109000, Gorai.001G255300, Gorai.009G175800, Gorai.013G214900, Gorai.009G045100, Gorai.007G230500, Gorai.007G289900, Gorai.006G040400, Gorai.008G250200, Gorai.010G004700, Gorai.005G260700, Gorai.006G153500,
Gorai.002G084300, Gorai.011G166100, Gorai.012G104300, Gorai.010G226600, Gorai.009G134000, Gorai.009G216000, Gorai.010G151400, Gorai.009G318500, Gorai.004G031600, Gorai.005G214700, Gorai.004G056100, Gorai.004G008200, Gorai.013G120500, Gorai.002G150200, Gorai.005G247400, Gorai.002G157400, Gorai.005G236400, Gorai.010G020500, Gorai.012G174600, Gorai.008G125800, Gorai.012G076800, Gorai.005G116900, Gorai.007G229100, Gorai.002G009000, Gorai.002G203600,
Gorai.002G184100, Gorai.008G027200, Gorai.010G034800, Gorai.008G100500, Gorai.007G151800, Gorai.011G031400, Gorai.002G154800, Gorai.008G110700, Gorai.012G104000, Gorai.001G047400, Gorai.008G147800, Gorai.007G186200, Gorai.011G069700, Gorai.009G179900, Gorai.009G160300, Gorai.011G048800, Gorai.006G249300, Gorai.001G079100, Gorai.002G003100, Gorai.001G237300, Gorai.003G001800, Gorai.013G165700, Gorai.011G216700, Gorai.007G373400, Gorai.006G015200,
Gorai.005G153800, Gorai.011G254200, Gorai.011G262300, Gorai.007G357500, Gorai.012G063300, Gorai.011G228200, Gorai.006G075100, Gorai.006G261900, Gorai.004G265600, Gorai.008G120900, Gorai.009G407400, Gorai.002G150500, Gorai.006G109800, Gorai.009G183500, Gorai.002G156300, Gorai.003G153700, Gorai.007G113000, Gorai.013G211900, Gorai.005G236200, Gorai.011G090100, Gorai.003G056500, Gorai.005G223000, Gorai.007G157300, Gorai.013G101800, Gorai.008G027700,
Gorai.009G285100, Gorai.010G163600, Gorai.011G207700, Gorai.002G033200, Gorai.009G407500, Gorai.009G422900, Gorai.012G014400, Gorai.010G048300, Gorai.006G111500, Gorai.006G192700, Gorai.011G037300, Gorai.006G240600, Gorai.003G038700, Gorai.002G115300, Gorai.011G077700, Gorai.005G029100, Gorai.001G116900, Gorai.002G226300, Gorai.013G219900, Gorai.003G066200, Gorai.010G089000, Gorai.003G049000, Gorai.003G046300, Gorai.005G209200, Gorai.010G191700,
Gorai.013G223400, Gorai.002G157100, Gorai.007G163400, Gorai.003G185600, Gorai.009G417900, Gorai.009G237000, Gorai.012G091400, Gorai.007G032200, Gorai.012G025800, Gorai.001G049400, Gorai.001G041800, Gorai.011G262600, Gorai.002G191300, Gorai.006G021400, Gorai.009G208900, Gorai.001G087900, Gorai.009G360600, Gorai.008G253300, Gorai.007G376300, Gorai.007G051700, Gorai.007G222500, Gorai.005G150000, Gorai.N023000, Gorai.013G181200, Gorai.013G025800,
Gorai.013G110500, Gorai.010G023800, Gorai.008G028000, Gorai.011G050400, Gorai.008G211500, Gorai.002G097800, Gorai.005G192000, Gorai.003G172200, Gorai.001G038900, Gorai.011G278500, Gorai.011G160700, Gorai.004G103900, Gorai.005G263800, Gorai.002G120800, Gorai.005G029300, Gorai.013G033000, Gorai.009G334600, Gorai.004G204400, Gorai.005G027500, Gorai.003G118700, Gorai.008G096000, Gorai.002G095300, Gorai.008G054100, Gorai.007G047300, Gorai.006G006100,
Gorai.004G252200, Gorai.008G115700, Gorai.010G003100, Gorai.011G187900, Gorai.004G083000, Gorai.004G072100, Gorai.007G345300, Gorai.004G122000, Gorai.009G411300, Gorai.008G273800, Gorai.010G166800, Gorai.012G024400, Gorai.012G008400, Gorai.005G187300, Gorai.004G286000, Gorai.006G029300, Gorai.003G143600, Gorai.001G076600, Gorai.007G166300, Gorai.004G279900, Gorai.006G038900, Gorai.009G450900, Gorai.007G174400, Gorai.005G114700, Gorai.002G113000,
Gorai.001G031300, Gorai.012G073200, Gorai.013G017400, Gorai.013G186800, Gorai.008G111300, Gorai.008G248200, Gorai.001G153900, Gorai.009G202200, Gorai.001G033800, Gorai.012G085400, Gorai.004G183500, Gorai.010G165300, Gorai.005G148900, Gorai.011G153000, Gorai.004G273500, Gorai.009G278200, Gorai.012G124500, Gorai.009G095400, Gorai.010G159200, Gorai.008G228100, Gorai.004G033600, Gorai.010G222000, Gorai.001G139500, Gorai.011G247700, Gorai.009G271900,
Gorai.011G184100, Gorai.010G139500, Gorai.005G228800, Gorai.011G112100, Gorai.009G285800, Gorai.011G216900, Gorai.003G019000, Gorai.001G157400, Gorai.004G059200, Gorai.005G035100, Gorai.007G238100, Gorai.010G194800, Gorai.011G016600, Gorai.006G085700, Gorai.008G104500, Gorai.008G200900, Gorai.007G202800, Gorai.008G218400, Gorai.011G096800, Gorai.010G003300, Gorai.013G091100, Gorai.007G304600, Gorai.002G060900, Gorai.012G176900, Gorai.N017500,
Gorai.008G088000, Gorai.002G085900, Gorai.007G006300, Gorai.003G043100, Gorai.012G154400, Gorai.002G254500, Gorai.009G186400, Gorai.009G319500, Gorai.001G068300, Gorai.006G106400, Gorai.005G074000, Gorai.006G151400, Gorai.006G232100, Gorai.007G028300, Gorai.006G033100, Gorai.005G101100, Gorai.012G184100, Gorai.007G263400, Gorai.011G210000, Gorai.007G289800, Gorai.012G109300, Gorai.002G151100, Gorai.001G036900, Gorai.002G155000, Gorai.008G169600
